A KEGG organism pathway
Organism: Candidatus Pseudothioglobus singularis (Prokaryotes > Bacteria > other Gammaproteobacteria > Pseudothioglobus)
Derived from the reference map by orthology, which does not show that the pathway is active here.

[Reaction sequence 1]
1) Oxaloacetate + Acetyl-CoA <=> Citrate. Citrate + CoA <=> Acetyl-CoA + H2O + Oxaloacetate (R00351, EC 2.3.3.1, 2.3.3.5). Catalysed by citrate synthase: W908_00175.
2) Citrate <=> Isocitrate. Citrate <=> cis-Aconitate + H2O (R01325, EC 4.2.1.3). Catalysed by aconitate hydratase 2 / 2-methylisocitrate dehydratase: W908_07645. Then: Isocitrate <=> cis-Aconitate + H2O (R01900, EC 4.2.1.3). Catalysed by aconitate hydratase 2 / 2-methylisocitrate dehydratase: W908_07645. Alternatively: Citrate <=> Isocitrate (R01324, EC 4.2.1.3). Catalysed by aconitate hydratase 2 / 2-methylisocitrate dehydratase: W908_07645.
3) Isocitrate => 2-Oxoglutarate. Isocitrate + NADP+ <=> Oxalosuccinate + NADPH + H+ (R01899, EC 1.1.1.42). Catalysed by isocitrate dehydrogenase: W908_03105. Then: Oxalosuccinate <=> 2-Oxoglutarate + CO2 (R00268, EC 1.1.1.42). Catalysed by isocitrate dehydrogenase: W908_03105. Alternatively: Isocitrate + NADP+ <=> 2-Oxoglutarate + CO2 + NADPH + H+ (R00267, EC 1.1.1.42). Catalysed by isocitrate dehydrogenase: W908_03105.

[Reaction sequence 2]
1) Pyruvate + Thiamin diphosphate => 2-(alpha-Hydroxyethyl)thiamine diphosphate. Pyruvate + Thiamin diphosphate <=> 2-(alpha-Hydroxyethyl)thiamine diphosphate + CO2 (R00014, EC 1.2.4.1). Catalysed by pyruvate dehydrogenase E1 component: aceE (W908_03715).
2) 2-(alpha-Hydroxyethyl)thiamine diphosphate + Enzyme N6-(lipoyl)lysine <=> [Dihydrolipoyllysine-residue acetyltransferase] S-acetyldihydrolipoyllysine + Thiamin diphosphate (R03270, EC 1.2.4.1). Catalysed by pyruvate dehydrogenase E1 component: aceE.
3) [Dihydrolipoyllysine-residue acetyltransferase] S-acetyldihydrolipoyllysine <=> Acetyl-CoA + Enzyme N6-(dihydrolipoyl)lysine. Acetyl-CoA + Enzyme N6-(dihydrolipoyl)lysine <=> CoA + [Dihydrolipoyllysine-residue acetyltransferase] S-acetyldihydrolipoyllysine (R02569, EC 2.3.1.12). Catalysed by pyruvate dehydrogenase E2 component (dihydrolipoyllysine-residue acetyltransferase): W908_07495.
Alternative to steps 1-3: Pyruvate => Acetyl-CoA. Pyruvate + CoA + NAD+ <=> Acetyl-CoA + CO2 + NADH + H+ (R00209, EC 1.2.1.104). Catalysed by pyruvate dehydrogenase E1 component: aceE; dihydrolipoyl dehydrogenase: W908_07500; pyruvate dehydrogenase E2 component (dihydrolipoyllysine-residue acetyltransferase): W908_07495.
4) Enzyme N6-(dihydrolipoyl)lysine <=> Enzyme N6-(lipoyl)lysine. Enzyme N6-(dihydrolipoyl)lysine + NAD+ <=> Enzyme N6-(lipoyl)lysine + NADH + H+ (R07618, EC 1.8.1.4). Catalysed by dihydrolipoyl dehydrogenase: W908_07500.

[Reaction sequence 3 (genes listed for only part of it)]
1) Acetyl-CoA + Oxaloacetate <=> Citrate. Reaction R00351 (W908_00175), as in step 1 of reaction sequence 1.
2) Citrate <=> Isocitrate. Reaction R01325 (W908_07645), as in step 2 of reaction sequence 1. Then: Reaction R01900 (W908_07645), as in step 2 of reaction sequence 1. Alternatively: Reaction R01324 (W908_07645), as in step 2 of reaction sequence 1.
3) Isocitrate => 2-Oxoglutarate. Reaction R01899 (W908_03105), as in step 3 of reaction sequence 1. Then: Reaction R00268 (W908_03105), as in step 3 of reaction sequence 1. Alternatively: Reaction R00267 (W908_03105), as in step 3 of reaction sequence 1.
4) 2-Oxoglutarate + Enzyme N6-(lipoyl)lysine => [Dihydrolipoyllysine-residue succinyltransferase] S-succinyldihydrolipoyllysine. Reaction R00621 then R03316 or R01700. No gene is listed for this step.
5) [Dihydrolipoyllysine-residue succinyltransferase] S-succinyldihydrolipoyllysine <=> Succinyl-CoA + Enzyme N6-(dihydrolipoyl)lysine. Succinyl-CoA + Enzyme N6-(dihydrolipoyl)lysine <=> CoA + [Dihydrolipoyllysine-residue succinyltransferase] S-succinyldihydrolipoyllysine (R02570, EC 2.3.1.61). Catalysed by 2-oxoglutarate dehydrogenase E2 component (dihydrolipoamide succinyltransferase): W908_05705.
6) Enzyme N6-(dihydrolipoyl)lysine <=> Enzyme N6-(lipoyl)lysine. Reaction R07618 (W908_07500), as in step 4 of reaction sequence 2.
7) Succinyl-CoA <=> Succinate. ATP + Succinate + CoA <=> ADP + Orthophosphate + Succinyl-CoA (R00405, EC 6.2.1.5). Catalysed by succinyl-CoA synthetase alpha subunit: W908_01220; succinyl-CoA synthetase beta subunit: sucC (W908_01225).
8) Succinate <=> Fumarate. Quinone + Succinate <=> Hydroquinone + Fumarate (R02164, EC 1.3.5.1). Catalysed by succinate dehydrogenase flavoprotein subunit: sdhA (W908_02190); succinate dehydrogenase iron-sulfur subunit: W908_02195; succinate dehydrogenase cytochrome b subunit: W908_02185.
9) Fumarate <=> (S)-Malate. (S)-Malate <=> Fumarate + H2O (R01082, EC 4.2.1.2). Catalysed by fumarate hydratase, class I: W908_02330.
10) (S)-Malate <=> Oxaloacetate. (S)-Malate + NAD+ <=> Oxaloacetate + NADH + H+ (R00342, EC 1.1.1.37). Catalysed by malate dehydrogenase: W908_02200.

[Further reactions]
Oxaloacetate => Phosphoenolpyruvate. ATP + Oxaloacetate <=> ADP + Phosphoenolpyruvate + CO2 (R00341, EC 4.1.1.49). Catalysed by phosphoenolpyruvate carboxykinase (ATP): W908_01120.

[Compounds on the reference map, across all species]
Pyruvate; Acetyl-CoA; 2-Oxoglutarate; Oxaloacetate; Succinate; Thiamin diphosphate; Phosphoenolpyruvate; Succinyl-CoA; Fumarate; (S)-Malate; Citrate; Isocitrate; cis-Aconitate; 2-(alpha-Hydroxyethyl)thiamine diphosphate; Oxalosuccinate; 3-Carboxy-1-hydroxypropyl-ThPP; Enzyme N6-(lipoyl)lysine; Enzyme N6-(dihydrolipoyl)lysine; [Dihydrolipoyllysine-residue succinyltransferase] S-succinyldihydrolipoyllysine; [Dihydrolipoyllysine-residue acetyltransferase] S-acetyldihydrolipoyllysine

This pathway is Citrate cycle (TCA cycle) - Candidatus Pseudothioglobus singularis.
KEGG pathway tsn00020
Class: Metabolism > Carbohydrate metabolism

The citrate cycle (TCA cycle, Krebs cycle) is an important aerobic pathway for the final steps of the oxidation of carbohydrates and fatty acids. The cycle starts with acetyl-CoA, the activated form of acetate, derived from glycolysis and pyruvate oxidation for carbohydrates and from beta oxidation of fatty acids. The two-carbon acetyl group in acetyl-CoA is transferred to the four-carbon compound of oxaloacetate to form the six-carbon compound of citrate. In a series of reactions two carbons in citrate are oxidized to CO2 and the reaction pathway supplies NADH for use in the oxidative phosphorylation and other metabolic processes. The pathway also supplies important precursor metabolites including 2-oxoglutarate. At the end of the cycle the remaining four-carbon part is transformed back to oxaloacetate. According to the genome sequence data, many organisms seem to lack genes for the full cycle, but contain genes for specific segments.

[Modules complete in this genome]
Citrate cycle, first carbon oxidation, oxaloacetate => 2-oxoglutarate (M00010)
Pyruvate oxidation, pyruvate => acetyl-CoA (M00307)

[Related pathways]
Glycolysis / Gluconeogenesis; Ascorbate and aldarate metabolism; Fatty acid biosynthesis; Fatty acid degradation; Oxidative phosphorylation; Arginine biosynthesis; Alanine, aspartate and glutamate metabolism; Valine, leucine and isoleucine degradation; Tyrosine metabolism; D-Amino acid metabolism; Glyoxylate and dicarboxylate metabolism
